Fatty acid beta-oxidation in Oceanisphaera psychrotolerans

Class: Lipid metabolism. Proteins placed by automatic annotation (unreviewed entries).

Member: enoyl-CoA hydratase (EC 4.2.1.17); 3-hydroxyacyl-CoA dehydrogenase (EC 1.1.1.35); 3-hydroxybutyryl-CoA epimerase (EC 5.1.2.3); Delta(3)-Delta(2)-enoyl-CoA isomerase (EC 5.3.3.8). Genes: fadB (BFR47_11880, A0A1J4QGV5)
  a (3S)-3-hydroxyacyl-CoA = a (2E)-enoyl-CoA + H2O [RHEA:16105]
  a (3S)-3-hydroxyacyl-CoA + NAD(+) = a 3-oxoacyl-CoA + NADH + H(+) [RHEA:22432]
  a 4-saturated-(3S)-3-hydroxyacyl-CoA = a (3E)-enoyl-CoA + H2O [RHEA:20724]
  (3S)-3-hydroxybutanoyl-CoA = (3R)-3-hydroxybutanoyl-CoA [RHEA:21760]
  a (3E)-enoyl-CoA = a 4-saturated (2E)-enoyl-CoA [RHEA:45228]
  a (3Z)-enoyl-CoA = a 4-saturated (2E)-enoyl-CoA [RHEA:45900]
Member: long-chain-acyl-CoA dehydrogenase (EC 1.3.8.8); medium-chain acyl-CoA dehydrogenase (EC 1.3.8.7). Genes: BFR47_11160 (A0A1J4QFL1)
  a long-chain 2,3-saturated fatty acyl-CoA + oxidized [electron-transfer flavoprotein] + H(+) = a long-chain (2E)-enoyl-CoA + reduced [electron-transfer flavoprotein] [RHEA:17721]
  a medium-chain 2,3-saturated fatty acyl-CoA + oxidized [electron-transfer flavoprotein] + H(+) = a medium-chain (2E)-enoyl-CoA + reduced [electron-transfer flavoprotein] [RHEA:14477]
Member: acetyl-CoA C-acyltransferase (EC 2.3.1.16). Genes: fadA (BFR47_11885, A0A1J4QHY7)
  an acyl-CoA + acetyl-CoA = a 3-oxoacyl-CoA + CoA [RHEA:21564]
Member: 3-hydroxyacyl-CoA dehydrogenase (EC 1.1.1.35). Genes: BFR47_10960 (A0A1J4QJA1)
  a (3S)-3-hydroxyacyl-CoA + NAD(+) = a 3-oxoacyl-CoA + NADH + H(+) [RHEA:22432]
